Target: MFSD10
Organism: Homo sapiens
Evidence: text mining, prediction, high-throughput screens or automatic expansion of pathway diagrams; not curated as such by hand
Identifier: Q14728
Protein name: Solute carrier family 75 member 1

Text-mined or predicted regulation:
Transcription factors without a cited paper, each regulates transcription of MFSD10: CTCF [ENCODE-distal, PAZAR, DoRothEA confidence D]; E2F1 [PAZAR, DoRothEA confidence D]; E2F2 [RegNetwork, TRED, DoRothEA confidence D]; ELK1, RARA [ReMap, DoRothEA confidence D]; EP300 [ENCODE-distal]

Intercellular roles and location: intracellular, plasma membrane, transmembrane